One subsystem of EMBL GEMs Pseudomonas pohangensis DSM 17875, a genome-scale metabolic model of Pseudomonas pohangensis DSM 17875: 21 reactions and 11 genes.
The model file names no subsystems; reactions are grouped by the subsystem or pathway that their identifiers have in BiGG, VMH, KEGG or MetaCyc, so a group may be only a fragment of its pathway.

1. 4-hydroxybenzaldehyde transport via diffusion (extracellular to periplasm)
   4-Hydroxybenzaldehyde [extracellular space] <=> 4-Hydroxybenzaldehyde [periplasm]
   Genes: WP_090194951.1 or WP_090195270.1

2. Arsenate transporter (extracellular to periplasm)
   Arsenate [extracellular space] <=> Arsenate [periplasm]
   Genes: WP_090194951.1 or WP_090195270.1

3. CHOLS LPAREN ex RPAREN
   Choline sulfate [extracellular space] <=> Choline sulfate [periplasm]
   Genes: WP_090193304.1

4. Fatty acid (dodecanoate) transport via facilitated irreversible diffusion (extracellular to periplasm)
   Dodecanoate (n-C12:0) [extracellular space] => Dodecanoate (n-C12:0) [periplasm]
   Genes: WP_090198056.1 or WP_090198059.1

5. Fe-enterobactin transport via ton system (extracellular)
   Fe-enterobactin [extracellular space] + H+ [periplasm] => H+ [cytosol] + Fe-enterobactin [periplasm]

6. Guanine transport via diffusion (extracellular to periplasm)
   Guanine [extracellular space] <=> Guanine [periplasm]
   Genes: WP_090194951.1 or WP_090195270.1

7. Hexadecanoate transport via facilitated irreversible diffusion (extracellular to periplasm)
   Hexadecanoate (n-C16:0) [extracellular space] => Hexadecanoate (n-C16:0) [periplasm]
   Genes: WP_090198056.1 or WP_090198059.1

8. Hexadecenoate transport via facilitated irreversible diffusion (extracellular to periplasm)
   Hexadecenoate (n-C16:1) [extracellular space] => Hexadecenoate (n-C16:1) [periplasm]
   Genes: WP_090198056.1 or WP_090198059.1

9. 4-hydroxyphenylacetate transport via diffusion (extracellular to periplasm)
   4-Hydroxyphenylacetate [extracellular space] <=> 4-Hydroxyphenylacetate [periplasm]
   Genes: WP_090192824.1

10. Isobutyrate transport via diffusion (extracellular to periplasm)
   Isobutyrate [extracellular space] <=> Isobutyrate [periplasm]
   Genes: WP_090194951.1 or WP_090195270.1

11. KDO(2)-lipid IV A transport via vector (periplasm to extracellular)
   KDO(2)-lipid IV(A) [periplasm] => KDO(2)-lipid IV(A) [extracellular space]

12. Octadecanoate transport via facilitated irreversible diffusion (extracellular to periplasm)
   Octadecanoate (n-C18:0) [extracellular space] => Octadecanoate (n-C18:0) [periplasm]
   Genes: WP_090198056.1 or WP_090198059.1

13. Octadecenoate (n-C18:1) transport via facilitated irreversible diffusion (extracellular to periplasm)
   Octadecenoate (n-C18:1) [extracellular space] => Octadecenoate (n-C18:1) [periplasm]
   Genes: WP_090198056.1 or WP_090198059.1

14. Oxalate:Formate antiporter (extracellular to periplasm)
   Oxalate [extracellular space] <=> Oxalate [periplasm]
   Genes: WP_090194951.1 or WP_090195270.1

15. Toluene  outer membrane porin transport
   Toluene [extracellular space] <=> Toluene [periplasm]
   Genes: WP_090194951.1 or WP_090195270.1

16. Tetradecanoate transport via facilitated irreversible diffusion (extracellular to periplasm)
   Tetradecanoate (n-C14:0) [extracellular space] => Tetradecanoate (n-C14:0) [periplasm]
   Genes: WP_090198056.1 or WP_090198059.1

17. Tetradecenoate transport via facilitated irreversible diffusion (extracellular to periplasm)
   Tetradecenoate (n-C14:1) [extracellular space] => Tetradecenoate (n-C14:1) [periplasm]
   Genes: WP_090198056.1 or WP_090198059.1

18. Novobiocin transport via diffusion (extracellular to periplasm)
   Novobiocin [extracellular space] <=> Novobiocin [periplasm]
   Genes: none (spontaneous)

19. Novobiocin transport via TolC system
   H+ [periplasm] + Novobiocin [periplasm] => H+ [cytosol] + Novobiocin [extracellular space]
   Genes: (WP_090192733.1 and WP_090193311.1 and WP_090193312.1) or (WP_090192733.1 and WP_090193311.1 and WP_090194767.1) or (WP_090193311.1 and WP_090193312.1 and WP_090193719.1)

20. Rifampin transport via diffusion (extracellular to periplasm)
   Rifampin [extracellular space] <=> Rifampin [periplasm]
   Genes: none (spontaneous)

21. Rifampin transport via TolC system
   H+ [periplasm] + Rifampin [periplasm] => H+ [cytosol] + Rifampin [extracellular space]
   Genes: (WP_090192733.1 and WP_090193311.1 and WP_090193312.1) or (WP_090192733.1 and WP_090193311.1 and WP_090194767.1) or (WP_090193311.1 and WP_090193312.1 and WP_090193719.1)

Subsystem: Transport, Outer Membrane